Sparcl1
Organism: Mus musculus (translated from human by orthology)
Evidence: text mining, prediction, high-throughput screens or automatic expansion of pathway diagrams; not curated as such by hand
Identifier: P70663
Protein name: SPARC-like protein 1

Text-mined or predicted regulation:
1. Nfix induces transcription of Sparcl1 [ExTRI; PMID 21189253]
2. Transcription factors without a cited paper, each regulates transcription of Sparcl1: Cebpa, Ctcf, Foxa1, Gata3, Hnf4a, Stat1 [PAZAR, DoRothEA confidence D]